Tryptophan metabolism - Vitreoscilla filiformis
KEGG pathway vff00380
Organism: Vitreoscilla filiformis (Prokaryotes > Bacteria > Betaproteobacteria > Vitreoscilla)
Projected from a reference pathway through KEGG orthologs, so not all of it need apply to this organism.
Class: Metabolism > Amino acid metabolism

## Reactions
- 2-Aminomuconate semialdehyde => 2-Aminomuconate. 2-Aminomuconate semialdehyde + NAD+ + H2O <=> 2-Aminomuconate + H+ + NADH (R03889, EC 1.2.1.32). Catalysed by aminomuconate-semialdehyde/2-hydroxymuconate-6-semialdehyde dehydrogenase: VITFI_CDS1391.
- 3-Hydroxyanthranilate => Cinnavalininate. 2 3-Hydroxyanthranilate + 4 Oxygen <=> Cinnavalininate + 2 Superoxide + 2 Hydrogen peroxide + 2 H+ (R02670, EC 1.11.1.21). Catalysed by catalase-peroxidase: VITFI_CDS2944.
- 2-Oxoadipate => Glutaryl-CoA. 2-Oxoadipate + CoA + NAD+ <=> Glutaryl-CoA + CO2 + NADH + H+ (R01933, EC 1.2.1.-). Catalysed by dihydrolipoyl dehydrogenase: VITFI_CDS2438, VITFI_CDS2741; 2-oxoglutarate dehydrogenase E2 component (dihydrolipoamide succinyltransferase): VITFI_CDS2742.
- Glutaryl-CoA => Crotonoyl-CoA. Glutaryl-CoA + Electron-transferring flavoprotein <=> Crotonoyl-CoA + Reduced electron-transferring flavoprotein + CO2 (R02488, EC 1.3.8.6). Catalysed by glutaryl-CoA dehydrogenase: VITFI_CDS2991.
- Crotonoyl-CoA => (S)-3-Hydroxybutanoyl-CoA. (S)-3-Hydroxybutanoyl-CoA <=> Crotonoyl-CoA + H2O (R03026, EC 4.2.1.17). Catalysed by enoyl-CoA hydratase: VITFI_CDS3210.
- Acetoacetyl-CoA => Acetyl-CoA. 2 Acetyl-CoA <=> CoA + Acetoacetyl-CoA (R00238, EC 2.3.1.9). Catalysed by acetyl-CoA C-acetyltransferase: VITFI_CDS1170, VITFI_CDS1506, VITFI_CDS2052, VITFI_CDS3129.
